A KEGG organism pathway
Organism: Mycoplasma feriruminatoris (Prokaryotes > Bacteria > Mycoplasmatota > Mycoplasma)
Projected from a reference pathway through KEGG orthologs, so not all of it need apply to this organism.

## Reactions
  N-Acetylneuraminate => N-Acetyl-D-mannosamine. N-Acetylneuraminate <=> N-Acetyl-D-mannosamine + Pyruvate (R01811, EC 4.1.3.3). Catalysed by N-acetylneuraminate lyase: nanA (D500_00399).
  D-Glucose 1-phosphate <=> UDP-glucose. UTP + D-Glucose 1-phosphate <=> Diphosphate + UDP-glucose (R00289, EC 2.7.7.9). Catalysed by UTP--glucose-1-phosphate uridylyltransferase: galU1 (D500_00107), galU2 (D500_00791).

The pathway described above: O-Antigen nucleotide sugar biosynthesis - Mycoplasma feriruminatoris
KEGG pathway mfer00541
Class: Metabolism > Glycan biosynthesis and metabolism
